Organism: Physcomitrium patens
Source: MapMan bin assignment (MapMan store resource 542)

Genes assigned to this bin (6):
pp3c12_19200v3.1, pp3c10_25415v3.1, pp3c10_25450v3.1, pp3c10_25371v3.1, pp3c10_25360v3.1, pp3c10_25410v3.1

MapMan bin: Photosynthesis > photophosphorylation > photosystem I > LHC-I complex > component LHCa4
Identifier: 1.1.4.1.4
Parent bin: Photosynthesis > photophosphorylation > photosystem I > LHC-I complex
